A KEGG organism pathway
Organism: Bathycoccus prasinos (Eukaryotes > Plants > Green algae > Mamiellophyceae)
Genes are placed on KEGG's reference pathway by orthology. The organism may not use every step.

[Genes]
- Bathy14g01370: beta-galactosidase [K01190; EC 3.2.1.23]

The pathway described above: Other glycan degradation - Bathycoccus prasinos
KEGG pathway bpg00511
Class: Metabolism > Glycan biosynthesis and metabolism
